EMBL GEMs Paraburkholderia sprentiae WSM5005: ATP-driven transport
Organism: Paraburkholderia sprentiae WSM5005
4 reactions and 14 genes.
The model file names no subsystems; reactions are grouped by the subsystem or pathway that their identifiers have in BiGG, VMH, KEGG or MetaCyc, so a group may be only a fragment of its pathway.

- ATP [cytosol] + H2O [cytosol] + L-Arginine [extracellular space] => ADP [cytosol] + L-Arginine [cytosol] + H+ [cytosol] + Phosphate [cytosol]. L-arginine transport via ABC system (EC 3.6.3.21), encoded by (WP_018421907.1 and WP_027193795.1 and WP_027193797.1) or (WP_018419774.1 and WP_027193724.1 and WP_027194059.1 and WP_027197051.1).
- ATP [cytosol] + H2O [cytosol] + L-Lysine [extracellular space] => ADP [cytosol] + H+ [cytosol] + L-Lysine [cytosol] + Phosphate [cytosol]. L-lysine transport via ABC system (EC 3.6.3.21), encoded by WP_018419774.1 and WP_027193724.1 and WP_027194059.1 and WP_027197051.1.
- ATP [cytosol] + H2O [cytosol] + Raffinose [extracellular space] => ADP [cytosol] + H+ [cytosol] + Phosphate [cytosol] + Raffinose [cytosol]. Raffinose transport via ABC system (import), encoded by WP_027195657.1 and WP_027195658.1 and WP_027197469.1.
- ATP [cytosol] + H2O [cytosol] + L-Threonine [extracellular space] => ADP [cytosol] + H+ [cytosol] + Phosphate [cytosol] + L-Threonine [cytosol]. L-threonine transport via ABC system, encoded by WP_027194271.1 and WP_027194272.1 and WP_027196249.1 and WP_027198611.1.

Genes: WP_018421907.1, WP_027193795.1, WP_027193797.1, WP_018419774.1, WP_027193724.1, WP_027194059.1, WP_027197051.1, WP_027195657.1, WP_027195658.1, WP_027197469.1, WP_027194271.1, WP_027194272.1, WP_027196249.1, WP_027198611.1